Glycolysis in Amniculicola lignicola CBS 123094

Class: Carbohydrate degradation. Proteins placed by automatic annotation (unreviewed entries).

Sub-pathway: D-glyceraldehyde 3-phosphate and glycerone phosphate from D-glucose
Step 1 of 4: hexokinase (EC 2.7.1.1). Genes: P154DRAFT_522483 (A0A6A5WG36)
  a D-hexose + ATP = a D-hexose 6-phosphate + ADP + H(+) [RHEA:22740]
  D-fructose + ATP = D-fructose 6-phosphate + ADP + H(+) [RHEA:16125]
Step 2 of 4: glucose-6-phosphate isomerase (EC 5.3.1.9). Genes: pgi (P154DRAFT_521167, A0A6A5WKC7)
  alpha-D-glucose 6-phosphate = beta-D-fructose 6-phosphate [RHEA:11816]
Step 3 of 4: 6-phosphofructokinase (EC 2.7.1.11). Genes: P154DRAFT_522804 (A0A6A5WLS7)
  beta-D-fructose 6-phosphate + ATP = beta-D-fructose 1,6-bisphosphate + ADP + H(+) [RHEA:16109]
Step 4 of 4: fructose-bisphosphate aldolase (EC 4.1.2.13). Genes: P154DRAFT_450181 (A0A6A5VUI6), P154DRAFT_521014 (A0A6A5WTX6), P154DRAFT_516979 (A0A6A5X134), P154DRAFT_541816 (A0A6A5X2Y8), P154DRAFT_517196 (A0A6A5X3I9)
  beta-D-fructose 1,6-bisphosphate = D-glyceraldehyde 3-phosphate + dihydroxyacetone phosphate [RHEA:14729]

Sub-pathway: D-glyceraldehyde 3-phosphate from glycerone phosphate
Step 1 of 1: triose-phosphate isomerase (EC 5.3.1.1). Genes: P154DRAFT_438530 (A0A6A5WA74), P154DRAFT_522994 (A0A6A5WGK0)
  D-glyceraldehyde 3-phosphate = dihydroxyacetone phosphate [RHEA:18585]

Sub-pathway: pyruvate from D-glyceraldehyde 3-phosphate
Step 1 of 5: glyceraldehyde-3-phosphate dehydrogenase (phosphorylating) (EC 1.2.1.12); glyceraldehyde-3-phosphate dehydrogenase (NAD(P)(+)) (phosphorylating) (EC 1.2.1.59). Genes: P154DRAFT_547541 (A0A6A5WAR7)
  D-glyceraldehyde 3-phosphate + phosphate + NAD(+) = (2R)-3-phospho-glyceroyl phosphate + NADH + H(+) [RHEA:10300]
Step 3 of 5: phosphoglycerate mutase (2,3-diphosphoglycerate-dependent) (EC 5.4.2.11); phosphoglycerate mutase (2,3-diphosphoglycerate-independent) (EC 5.4.2.12). Genes: P154DRAFT_625570 (A0A6A5VZI8)
  (2R)-2-phosphoglycerate = (2R)-3-phosphoglycerate [RHEA:15901]
Step 4 of 5: phosphopyruvate hydratase (EC 4.2.1.11). Genes: P154DRAFT_444179 (A0A6A5W4E0)
  (2R)-2-phosphoglycerate = phosphoenolpyruvate + H2O [RHEA:10164]
Step 5 of 5: pyruvate kinase (EC 2.7.1.40). Genes: P154DRAFT_119509 (A0A6A5X3G5)
  pyruvate + ATP = phosphoenolpyruvate + ADP + H(+) [RHEA:18157]

Not placed at a step:
Other members. Genes: P154DRAFT_549424 (A0A6A5W7T2), P154DRAFT_435662 (A0A6A5WGR1), P154DRAFT_542901 (A0A6A5WTW9), P154DRAFT_617154 (A0A6A5WU50)
